Organism: Pseudotamlana carrageenivorans. Proteins placed by automatic annotation (unreviewed entries).

Sub-pathway: N-formimidoyl-L-glutamate from L-histidine
Step 1 of 3: histidine ammonia-lyase (EC 4.3.1.3). Genes: hutH (C1A40_01045, A0A2I7SE21)
  L-histidine = trans-urocanate + NH4(+) [RHEA:21232]
Step 2 of 3: urocanate hydratase (EC 4.2.1.49). Genes: C1A40_01040 (A0A2I7SE37)
  4-imidazolone-5-propanoate = trans-urocanate + H2O [RHEA:13101]
Step 3 of 3: imidazolonepropionase (EC 3.5.2.7). Genes: hutI (C1A40_01035, A0A2I7SE26)
  4-imidazolone-5-propanoate + H2O = N-formimidoyl-L-glutamate [RHEA:23660]

Pathway: L-histidine degradation into L-glutamate (amino-acid degradation) in Pseudotamlana carrageenivorans.
